Pathway: Taurine and hypotaurine metabolism - Capra hircus (goat)
KEGG pathway chx00430
Organism: Capra hircus (goat) (Eukaryotes > Animals > Mammals > Artiodactyla)
The steps and any description are KEGG's general ones. This genome's genes are matched to them by orthology.
Class: Metabolism > Metabolism of other amino acids

Reactions
  L-Cysteine => 3-Sulfino-L-alanine. L-Cysteine + Oxygen <=> 3-Sulfino-L-alanine (R00893, EC 1.13.11.20). Catalysed by cysteine dioxygenase: CDO1 (102190230).
  L-Cysteate => Taurine. L-Cysteate <=> Taurine + CO2 (R01682, EC 4.1.1.15, 4.1.1.29). Catalysed by glutamate decarboxylase: GAD1 (102190646), GAD2 (102178638), 102176752; sulfinoalanine decarboxylase / aspartate 1-decarboxylase: GADL1 (102176564), CSAD (102180652).
  Taurine => 5-L-Glutamyl-taurine. (5-L-Glutamyl)-peptide + Taurine <=> Peptide + 5-L-Glutamyl-taurine (R01687, EC 2.3.2.2). Catalysed by gamma-glutamyltranspeptidase / glutathione hydrolase: GGT7 (102175220), GGT6 (102189518); gamma-glutamyltranspeptidase / glutathione hydrolase / leukotriene-C4 hydrolase: GGT1 (102182996), GGT5 (102182719).
  Taurine => Taurocholate. Choloyl-CoA + Taurine <=> CoA + Taurocholate (R03720, EC 2.3.1.65). Catalysed by bile acid-CoA:amino acid N-acyltransferase: BAAT (102174570).
  3-Sulfino-L-alanine => Hypotaurine. 3-Sulfino-L-alanine <=> Hypotaurine + CO2 (R02466, EC 4.1.1.15, 4.1.1.29). Catalysed by glutamate decarboxylase: GAD1, GAD2, 102176752; sulfinoalanine decarboxylase / aspartate 1-decarboxylase: GADL1, CSAD.
  Hypotaurine => Taurine. Hypotaurine + NADPH + H+ + Oxygen <=> Taurine + NADP+ + H2O (R12959, EC 1.8.1.-). Catalysed by dimethylaniline monooxygenase (N-oxide forming) / hypotaurine monooxygenase: FMO5 (102191095), FMO1 (102173956), FMO4 (102174233), 102173111, 102173405, FMO2 (102173676), 108635070, 102174448.
  Cysteamine => Hypotaurine. Cysteamine + Oxygen <=> Hypotaurine (R02467, EC 1.13.11.19). Catalysed by cysteamine dioxygenase: ADO (102174627).

Compounds on the reference map, across all species
Pyruvate; Acetyl-CoA; L-Glutamate; 2-Oxoglutarate; Acetate; L-Alanine; Acetaldehyde; Sulfite; L-Cysteine; Acetyl phosphate; Taurine; L-Cysteate; Hypotaurine; Sulfoacetaldehyde; 3-Sulfino-L-alanine; Cysteamine; Taurocyamine; N-Phosphotaurocyamine; Taurocholate; 2-Hydroxyethanesulfonate; 5-L-Glutamyl-taurine; Aminoacetaldehyde; Sulfoacetate; Sulfoacetyl-CoA

Related pathways
  Cysteine and methionine metabolism; Glutathione metabolism; Pyruvate metabolism; Sulfur metabolism

References
  Cook AM and Denger K. Dissimilation of the C2 sulfonates. Arch Microbiol 179:1-6 (2002) doi:10.1007/s00203-002-0497-0
  Laue H and Cook AM. Biochemical and molecular characterization of taurine:pyruvate aminotransferase from the anaerobe Bilophila wadsworthia. Eur J Biochem 267:6841-8 (2000) doi:10.1046/j.1432-1033.2000.01782.x
  Ruff J et al. Sulphoacetaldehyde acetyltransferase yields acetyl phosphate: purification from Alcaligenes defragrans and gene clusters in taurine degradation. Biochem J 369:275-85 (2003) doi:10.1042/BJ20021455
  Bruggemann C et al. Enzymes and genes of taurine and isethionate dissimilation in Paracoccus denitrificans. Microbiology 150:805-16 (2004) doi:10.1099/mic.0.26795-0
  Denger K et al. Sulfoacetate generated by Rhodopseudomonas palustris from taurine. Arch Microbiol 182:254-8 (2004) doi:10.1007/s00203-004-0678-0
  Denger K et al. Rhodococcus opacus expresses the xsc gene to utilize taurine as a carbon source or as a nitrogen source but not as a sulfur source. Microbiology 150:1859-67 (2004) doi:10.1099/mic.0.27077-0
  Styp von Rekowski K et al. Isethionate as a product from taurine during nitrogen-limited growth of Klebsiella oxytoca TauN1. Arch Microbiol 183:325-30 (2005) doi:10.1007/s00203-005-0776-7
  Jacobsen JG and Smith LH. Biochemistry and physiology of taurine and taurine derivatives. Physiol Rev 48:424-511 (1968) PMID:4297098
